Pathway: Nitrogen metabolism - Devosia algicola
KEGG pathway dag00910
Organism: Devosia algicola (Prokaryotes > Bacteria > Alphaproteobacteria > Devosia)
Derived from the reference map by orthology, which does not show that the pathway is active here.
Class: Metabolism > Energy metabolism

Reactions
  Nitrite => Nitric oxide. Nitric oxide + H2O + Ferricytochrome c <=> Nitrite + Ferrocytochrome c + H+ (R00783, EC 1.7.2.1). Catalysed by nitrite reductase (NO-forming): nirK (PSQ19_02775).
  Nitrite => Nitric oxide. Nitric oxide + H2O + Oxidized azurin <=> Nitrite + Reduced azurin + H+ (R00785, EC 1.7.2.1). Catalysed by nitrite reductase (NO-forming): nirK.
  Ammonia => L-Glutamine. ATP + L-Glutamate + Ammonia <=> ADP + Orthophosphate + L-Glutamine (R00253, EC 6.3.1.2). Catalysed by glutamine synthetase: PSQ19_15535.
